Organism: Ananas comosus
Source: MapMan bin assignment (PLAZA 5.0)

Genes assigned to this bin (2):
- Aco002479
- Aco021526

MapMan bin: Protein biosynthesis > ribosome biogenesis > large ribosomal subunit (LSU) > LSU proteome > component RPL18
Identifier: 17.1.2.1.18
Parent bin: Protein biosynthesis > ribosome biogenesis > large ribosomal subunit (LSU) > LSU proteome
